# Acinetobacter baumannii A1296

Carbohydrate-active enzymes of this genome, by CAZy family (locus or protein name [GenBank protein]).
Taxonomy ID: 470
Lineage: cellular organisms; Bacteria; Pseudomonadati; Pseudomonadota; Gammaproteobacteria; Moraxellales; Moraxellaceae; Acinetobacter; Acinetobacter calcoaceticus/baumannii complex
Glycoside Hydrolases (GH) in 17 proteins; GlycosylTransferases (GT) in 22 proteins; Carbohydrate Esterases (CE) in 3 proteins; Carbohydrate-Binding Modules (CBM) in 5 proteins

GH3 (1): BS103_02390 [ATI37508.1]
GH23 (5): BS103_15295 [ATI40403.1]; BS103_13530 [ATI39541.1]; BS103_00825 [ATI40304.1]; BS103_06735 [ATI38298.1]; BS103_13550 [ATI39544.1]
GH23+CBM50+CBM50+CBM50+CBM50+CBM50+CBM50+CBM50+CBM50 (1): BS103_05340 [ATI38041.1]
GH24 (1): BS103_06765 [ATI38303.1]
GH25 (1): BS103_00870 [ATI37231.1]
GH103 (2): BS103_11935 [ATI39258.1]; BS103_17620 [ATI40277.1]
GH108 (2): BS103_06485 [ATI38253.1]; BS103_06145 [ATI38189.1]
GHnc (2): BS103_12910 [ATI39438.1]; BS103_11940 [ATI39259.1]
GT2 (9): BS103_13205 [ATI39493.1]; BS103_11400 [ATI39166.1]; BS103_00315 [ATI37131.1]; BS103_14855 [ATI39783.1]; BS103_04765 [ATI37933.1]; BS103_12705 [ATI39398.1]; BS103_00305 [ATI37129.1]; BS103_00295 [ATI37127.1]; BS103_10985 [ATI39086.1]
GT4 (4): BS103_02025 [ATI37440.1]; BS103_00310 [ATI37130.1]; BS103_02400 [ATI40318.1]; BS103_14885 [ATI39789.1]
GT20 (1): BS103_03845 [ATI37771.1]
GT28 (1): BS103_16880 [ATI40145.1]
GT30 (1): BS103_16760 [ATI40121.1]
GT51 (3): BS103_11765 [ATI39227.1]; BS103_16170 [ATI40020.1]; BS103_05015 [ATI37982.1]
GT119 (2): BS103_11930 [ATI39257.1]; BS103_01105 [ATI37278.1]
GT134 (1): BS103_00300 [ATI37128.1]
CE4 (1): BS103_16950 [ATI40159.1]
CE4+GH153 (1): BS103_04760 [ATI37932.1]
CE11 (1): BS103_16850 [ATI40139.1]
CBM50 (3): BS103_03940 [ATI37790.1]; BS103_12415 [ATI39343.1]; BS103_00755 [ATI37214.1]
CBM50+GH19 (1): BS103_17035 [ATI40172.1]